Lysine biosynthesis - Candidatus Paraluminiphilus aquimaris
KEGG pathway paqm00300
Organism: Candidatus Paraluminiphilus aquimaris (Prokaryotes > Bacteria > other Gammaproteobacteria > Paraluminiphilus)
Projected from a reference pathway through KEGG orthologs, so not all of it need apply to this organism.
Class: Metabolism > Amino acid metabolism

Lysine biosynthesis, succinyl-DAP pathway, aspartate => lysine (module M00016, complete in this genome)
(1) L-Aspartate => 4-Phospho-L-aspartate. ATP + L-Aspartate <=> ADP + 4-Phospho-L-aspartate (R00480, EC 2.7.2.4). Catalysed by aspartate kinase: E0F26_11560.
(2) 4-Phospho-L-aspartate => L-Aspartate 4-semialdehyde. L-Aspartate 4-semialdehyde + Orthophosphate + NADP+ <=> 4-Phospho-L-aspartate + NADPH + H+ (R02291, EC 1.2.1.11). Catalysed by aspartate-semialdehyde dehydrogenase: E0F26_08330.
(3) L-Aspartate 4-semialdehyde => (2S,4S)-4-Hydroxy-2,3,4,5-tetrahydrodipicolinate. L-Aspartate 4-semialdehyde + Pyruvate <=> (2S,4S)-4-Hydroxy-2,3,4,5-tetrahydrodipicolinate + H2O (R10147, EC 4.3.3.7). Catalysed by 4-hydroxy-tetrahydrodipicolinate synthase: E0F26_11755.
(4) (2S,4S)-4-Hydroxy-2,3,4,5-tetrahydrodipicolinate => 2,3,4,5-Tetrahydrodipicolinate. 2,3,4,5-Tetrahydrodipicolinate + NAD+ + H2O <=> (2S,4S)-4-Hydroxy-2,3,4,5-tetrahydrodipicolinate + NADH + H+ (R04198, EC 1.17.1.8). Catalysed by 4-hydroxy-tetrahydrodipicolinate reductase: E0F26_05425. Alternatively: 2,3,4,5-Tetrahydrodipicolinate + NADP+ + H2O <=> (2S,4S)-4-Hydroxy-2,3,4,5-tetrahydrodipicolinate + NADPH + H+ (R04199, EC 1.17.1.8). Catalysed by 4-hydroxy-tetrahydrodipicolinate reductase: E0F26_05425.
(5) 2,3,4,5-Tetrahydrodipicolinate => N-Succinyl-2-L-amino-6-oxoheptanedioate. Succinyl-CoA + 2,3,4,5-Tetrahydrodipicolinate + H2O <=> CoA + N-Succinyl-2-L-amino-6-oxoheptanedioate (R04365, EC 2.3.1.117). Catalysed by 2,3,4,5-tetrahydropyridine-2,6-dicarboxylate N-succinyltransferase: dapD (E0F26_11710).
(6) N-Succinyl-2-L-amino-6-oxoheptanedioate <=> N-Succinyl-LL-2,6-diaminoheptanedioate. N-Succinyl-LL-2,6-diaminoheptanedioate + 2-Oxoglutarate <=> N-Succinyl-2-L-amino-6-oxoheptanedioate + L-Glutamate (R04475, EC 2.6.1.17). Catalysed by acetylornithine/N-succinyldiaminopimelate aminotransferase: E0F26_00710; N-succinyldiaminopimelate aminotransferase: dapC (E0F26_11695).
(7) N-Succinyl-LL-2,6-diaminoheptanedioate => LL-2,6-Diaminoheptanedioate. N-Succinyl-LL-2,6-diaminoheptanedioate + H2O <=> Succinate + LL-2,6-Diaminoheptanedioate (R02734, EC 3.5.1.18). Catalysed by succinyl-diaminopimelate desuccinylase: E0F26_11715.
(8) LL-2,6-Diaminoheptanedioate <=> meso-2,6-Diaminoheptanedioate (R02735, EC 5.1.1.7). Catalysed by diaminopimelate epimerase: E0F26_00875.
(9) meso-2,6-Diaminoheptanedioate => L-Lysine. meso-2,6-Diaminoheptanedioate <=> L-Lysine + CO2 (R00451, EC 4.1.1.20). Catalysed by diaminopimelate decarboxylase: lysA (E0F26_00870).

Further reactions
  meso-2,6-Diaminoheptanedioate => UDP-N-acetylmuramoyl-L-alanyl-gamma-D-glutamyl-meso-2,6-diaminopimelate. ATP + UDP-N-acetylmuramoyl-L-alanyl-D-glutamate + meso-2,6-Diaminoheptanedioate <=> ADP + Orthophosphate + UDP-N-acetylmuramoyl-L-alanyl-gamma-D-glutamyl-meso-2,6-diaminopimelate (R02788, EC 6.3.2.13). Catalysed by UDP-N-acetylmuramoyl-L-alanyl-D-glutamate--2,6-diaminopimelate ligase: E0F26_12045.
  UDP-N-acetylmuramoyl-L-alanyl-gamma-D-glutamyl-meso-2,6-diaminopimelate => UDP-N-acetylmuramoyl-L-alanyl-D-glutamyl-6-carboxy-L-lysyl-D-alanyl-D-alanine. ATP + UDP-N-acetylmuramoyl-L-alanyl-gamma-D-glutamyl-meso-2,6-diaminopimelate + D-Alanyl-D-alanine <=> ADP + Orthophosphate + UDP-N-acetylmuramoyl-L-alanyl-D-glutamyl-6-carboxy-L-lysyl-D-alanyl-D-alanine (R04617, EC 6.3.2.10). Catalysed by UDP-N-acetylmuramoyl-tripeptide--D-alanyl-D-alanine ligase: E0F26_12040.
  L-Homoserine <=> L-Aspartate 4-semialdehyde. L-Homoserine + NAD+ <=> L-Aspartate 4-semialdehyde + NADH + H+ (R01773, EC 1.1.1.3). Catalysed by homoserine dehydrogenase: E0F26_11335.
  L-Homoserine <=> L-Aspartate 4-semialdehyde. L-Homoserine + NADP+ <=> L-Aspartate 4-semialdehyde + NADPH + H+ (R01775, EC 1.1.1.3). Catalysed by homoserine dehydrogenase: E0F26_11335.

Modules complete in this genome
  Lysine biosynthesis, succinyl-DAP pathway, aspartate => lysine (M00016)
